One subsystem of AGORA2 Prevotella bryantii B14, a genome-scale metabolic model of Prevotella bryantii B14, version 2.01: 10 reactions and 10 genes.
Reactions are grouped by the subsystem they have in other AGORA2 strains.

reaction | equation | compartment | EC | gene rule | PMID
Erythrose 4-phosphate dehydrogenase | D-Erythrose 4-phosphate + H2O + NAD+ <-> 4-Phospho-D-erythronate + 2 H+ + NADH | cytoplasm | 1.2.1.72 | 752555.5.2474.peg | -
Erythronate 4-phosphate (4per) dehydrogenase | 4-Phospho-D-erythronate + NAD+ <-> H+ + NADH + 2-Oxo-3-hydroxy-4-phosphobutanoate | cytoplasm | 1.1.1.290 | 752555.5.1341_4.peg or 752555.5.1407_4.peg | -
O-Phospho-4-hydroxy-L-threonine:2-oxoglutarate aminotransferase | L-glutamate + 2-Oxo-3-hydroxy-4-phosphobutanoate <-> 2-Oxoglutarate + O-Phospho-4-hydroxy-L-threonine | cytoplasm | 2.6.1.52 | 752555.5.1342.peg | -
4-Hydroxy-L-threonine synthase | H2O + O-Phospho-4-hydroxy-L-threonine -> 4-Hydroxy-L-threonine + phosphate | cytoplasm | 4.2.3.1 | g.3220.peg.1870 | -
NAD-dependent threonine 4-phosphate dehydrogenase | NAD+ + O-Phospho-4-hydroxy-L-threonine <-> 2-Amino-3-oxo-4-phosphonooxybutyrate + H+ + NADH | cytoplasm | 1.1.1.262 | 752555.5.790_6.peg | -
4-hydroxythreonine-4-phosphate dehydrogenase | 2-Amino-3-oxo-4-phosphonooxybutyrate + H+ -> 3-Amino-2-oxopropyl phosphate + CO2 | cytoplasm | 1.1.1.262 | g.3220.peg.2592 | -
Pyridoxine biosynthesis glutamine amidotransferase | Glyceraldehyde 3-phosphate + L-glutamine + D-ribulose 5-phosphate(2-) -> L-glutamate + 3 H2O + H+ + phosphate + Pyridoxal 5-phosphate | cytoplasm | 2.4.2.- | 752555.5.peg.17 | -
Pyridoxamine Kinase | ATP + Pyridoxamine -> ADP + H+ + Pyridoxamine 5-phosphate | cytoplasm | 2.7.1.35 | g.3220.peg.480 | -
Pyridoxal Kinase | ATP + Pyridoxal -> ADP + H+ + Pyridoxal 5-phosphate | cytoplasm | 2.7.1.35 | 752555.5.1688_11.peg | -
Pyridoxine Kinase | ATP + Pyridoxine -> ADP + H+ + Pyridoxine 5-phosphate | cytoplasm | 2.7.1.35 | g.3220.peg.480 | -

Genes: g.3220.peg.1870, g.3220.peg.2592, 752555.5.2474.peg, 752555.5.1342.peg, 752555.5.1341_4.peg, 752555.5.1407_4.peg, 752555.5.790_6.peg, 752555.5.peg.17, g.3220.peg.480, 752555.5.1688_11.peg

Subsystem: Vitamin B6 metabolism